1,6-anhydro-N-acetylmuramate degradation in Noviherbaspirillum humi

Class: Amino-sugar metabolism. Proteins placed by automatic annotation (unreviewed entries).

Member: anhydro-N-acetylmuramic acid kinase (EC 2.7.1.170). Genes: anmK (SAMN06265795_12032, A0A239L7I9)
  1,6-anhydro-N-acetyl-beta-muramate + ATP + H2O = N-acetyl-D-muramate 6-phosphate + ADP + H(+) [RHEA:24952]
